MapMan bin: Phytohormone action > jasmonic acid > biosynthesis > OPC-8:CoA synthetase (ACS)
Species: Beta vulgaris subsp. vulgaris
Database: MapMan bin assignment (MapMan store resource 534)
Identifier: 11.7.1.7
Parent bin: Phytohormone action > jasmonic acid > biosynthesis

Genes assigned to this bin (1):
- bv1_022990_qesx
